# Glycolysis / Gluconeogenesis - Collinsella aerofaciens
KEGG pathway caer00010
Organism: Collinsella aerofaciens (Prokaryotes > Bacteria > Actinomycetota > Collinsella)
The steps and any description are KEGG's general ones. This genome's genes are matched to them by orthology.
Class: Metabolism > Carbohydrate metabolism

Glycolysis (Embden-Meyerhof pathway), glucose => pyruvate (module M00001, complete in this genome)
Step 1: alpha-D-Glucose => alpha-D-Glucose 6-phosphate. ATP + alpha-D-Glucose <=> ADP + alpha-D-Glucose 6-phosphate (R01786, EC 2.7.1.2). Catalysed by glucokinase: CSV91_00855, CSV91_06435.
Step 2: alpha-D-Glucose 6-phosphate <=> D-Fructose 6-phosphate (R13199, EC 5.3.1.9). Catalysed by glucose-6-phosphate isomerase: CSV91_01180.
Step 3: D-Fructose 6-phosphate => D-Fructose 1,6-bisphosphate. ATP + D-Fructose 6-phosphate <=> ADP + D-Fructose 1,6-bisphosphate (R00756, EC 2.7.1.11). Catalysed by 6-phosphofructokinase 2: CSV91_02575; ATP-dependent phosphofructokinase / diphosphate-dependent phosphofructokinase: CSV91_05915.
Step 4: D-Fructose 1,6-bisphosphate <=> Glycerone phosphate + D-Glyceraldehyde 3-phosphate (R01068, EC 4.1.2.13). Catalysed by fructose-bisphosphate aldolase, class II: fba (CSV91_00720).
Step 5: Glycerone phosphate <=> D-Glyceraldehyde 3-phosphate. D-Glyceraldehyde 3-phosphate <=> Glycerone phosphate (R01015, EC 5.3.1.1). Catalysed by triosephosphate isomerase (TIM): CSV91_00885.
Step 6: D-Glyceraldehyde 3-phosphate <=> 3-Phospho-D-glyceroyl phosphate. D-Glyceraldehyde 3-phosphate + Orthophosphate + NAD+ <=> 3-Phospho-D-glyceroyl phosphate + NADH + H+ (R01061, EC 1.2.1.12). Catalysed by glyceraldehyde 3-phosphate dehydrogenase (phosphorylating): gap (CSV91_00875).
Step 7: 3-Phospho-D-glyceroyl phosphate <=> 3-Phospho-D-glycerate. ATP + 3-Phospho-D-glycerate <=> ADP + 3-Phospho-D-glyceroyl phosphate (R01512, EC 2.7.2.3). Catalysed by phosphoglycerate kinase: pgk (CSV91_00880).
Step 8: 3-Phospho-D-glycerate <=> 2-Phospho-D-glycerate. 2-Phospho-D-glycerate <=> 3-Phospho-D-glycerate (R01518, EC 5.4.2.12). Catalysed by 2,3-bisphosphoglycerate-independent phosphoglycerate mutase: CSV91_00890.
Step 9: 2-Phospho-D-glycerate <=> Phosphoenolpyruvate. 2-Phospho-D-glycerate <=> Phosphoenolpyruvate + H2O (R00658, EC 4.2.1.11). Catalysed by enolase 1/2/3: CSV91_06590.
Step 10: Phosphoenolpyruvate => Pyruvate. ATP + Pyruvate <=> ADP + Phosphoenolpyruvate (R00200, EC 2.7.1.40). Catalysed by pyruvate kinase: pyk (CSV91_09025).

Gluconeogenesis, oxaloacetate => fructose-6P (module M00003, complete in this genome)
Step 1: Oxaloacetate => Phosphoenolpyruvate. ATP + Oxaloacetate <=> ADP + Phosphoenolpyruvate + CO2 (R00341, EC 4.1.1.49). Catalysed by phosphoenolpyruvate carboxykinase (ATP): pckA (CSV91_04045).
Step 2: Phosphoenolpyruvate <=> 2-Phospho-D-glycerate. Reaction R00658 (CSV91_06590), as in step 9 of module M00001.
Step 3: 2-Phospho-D-glycerate <=> 3-Phospho-D-glycerate. Reaction R01518 (CSV91_00890), as in step 8 of module M00001.
Step 4: 3-Phospho-D-glycerate <=> 3-Phospho-D-glyceroyl phosphate. Reaction R01512 (pgk), as in step 7 of module M00001.
Step 5: 3-Phospho-D-glyceroyl phosphate <=> D-Glyceraldehyde 3-phosphate. Reaction R01061 (gap), as in step 6 of module M00001.
Step 6: D-Glyceraldehyde 3-phosphate <=> Glycerone phosphate. Reaction R01015 (CSV91_00885), as in step 5 of module M00001.
Step 7: Glycerone phosphate + D-Glyceraldehyde 3-phosphate <=> D-Fructose 1,6-bisphosphate. Reaction R01068 (fba), as in step 4 of module M00001.
Step 8: D-Fructose 1,6-bisphosphate => D-Fructose 6-phosphate. D-Fructose 1,6-bisphosphate + H2O <=> D-Fructose 6-phosphate + Orthophosphate (R00762, EC 3.1.3.11). Catalysed by fructose-1,6-bisphosphatase III: CSV91_04305.

Further reactions
  Pyruvate <=> Acetyl-CoA. 2 Reduced ferredoxin + Acetyl-CoA + CO2 + 2 H+ <=> 2 Oxidized ferredoxin + Pyruvate + CoA (R01196, EC 1.2.7.1). Catalysed by pyruvate-ferredoxin/flavodoxin oxidoreductase: nifJ (CSV91_08645).
  alpha-D-Glucose <=> beta-D-Glucose (R01602, EC 5.1.3.3). Catalysed by aldose 1-epimerase: CSV91_06225.
  beta-D-Glucose => beta-D-Glucose 6-phosphate. ATP + beta-D-Glucose <=> ADP + beta-D-Glucose 6-phosphate (R01600, EC 2.7.1.2). Catalysed by glucokinase: CSV91_00855, CSV91_06435.
  alpha-D-Glucose 6-phosphate <=> beta-D-Glucose 6-phosphate (R02739, EC 5.3.1.9). Catalysed by glucose-6-phosphate isomerase: CSV91_01180.
  alpha-D-Glucose 6-phosphate <=> beta-D-Fructose 6-phosphate (R02740, EC 5.3.1.9). Catalysed by glucose-6-phosphate isomerase: CSV91_01180.
  D-Fructose 6-phosphate <=> D-Fructose 1,6-bisphosphate. Diphosphate + D-Fructose 6-phosphate <=> Orthophosphate + D-Fructose 1,6-bisphosphate (R00764, EC 2.7.1.90). Catalysed by ATP-dependent phosphofructokinase / diphosphate-dependent phosphofructokinase: CSV91_05915.
  Pyruvate <=> Phosphoenolpyruvate. ATP + Pyruvate + Orthophosphate <=> AMP + Phosphoenolpyruvate + Diphosphate (R00206, EC 2.7.9.1). Catalysed by pyruvate, orthophosphate dikinase: CSV91_03495.
  Acetaldehyde <=> Acetate. Acetaldehyde + NAD+ + H2O <=> Acetate + NADH + H+ (R00710, EC 1.2.1.3). Catalysed by aldehyde dehydrogenase (NAD+): CSV91_00490.
  (S)-Lactate <=> Pyruvate. (S)-Lactate + NAD+ <=> Pyruvate + NADH + H+ (R00703, EC 1.1.1.27). Catalysed by L-lactate dehydrogenase: CSV91_01260, CSV91_08855.
  Ethanol <=> Acetaldehyde. Ethanol + NAD+ <=> Acetaldehyde + NADH + H+ (R00754, EC 1.1.1.1). Catalysed by acetaldehyde dehydrogenase / alcohol dehydrogenase: CSV91_03400.
  D-Glucose 1-phosphate <=> alpha-D-Glucose 6-phosphate (R00959, EC 5.4.2.2). Catalysed by phosphoglucomutase: CSV91_07455.
  D-Glucose => alpha-D-Glucose 6-phosphate. Protein N(pi)-phospho-L-histidine + D-Glucose <=> Protein histidine + alpha-D-Glucose 6-phosphate (R02738, EC 2.7.1.199). Catalysed by sugar PTS system EIIA component: CSV91_04555, CSV91_05390; maltose/glucose PTS system EIICB component: CSV91_04545.
  Salicin => Salicin 6-phosphate. Protein N(pi)-phospho-L-histidine + Salicin <=> Protein histidine + Salicin 6-phosphate (R04394, EC 2.7.1.-). Catalysed by sugar PTS system EIIA component: CSV91_04555, CSV91_05390.
  Salicin 6-phosphate => beta-D-Glucose 6-phosphate. Salicin 6-phosphate + H2O <=> Salicyl alcohol + beta-D-Glucose 6-phosphate (R05134, EC 3.2.1.86). Catalysed by 6-phospho-beta-glucosidase: CSV91_09515, CSV91_06455, CSV91_07785, CSV91_07815, CSV91_08230, CSV91_08375.
  Arbutin => Arbutin 6-phosphate. Protein N(pi)-phospho-L-histidine + Arbutin <=> Protein histidine + Arbutin 6-phosphate (R05132, EC 2.7.1.-). Catalysed by sugar PTS system EIIA component: CSV91_04555, CSV91_05390.
  Arbutin 6-phosphate => beta-D-Glucose 6-phosphate. Arbutin 6-phosphate + H2O <=> Hydroquinone + beta-D-Glucose 6-phosphate (R05133, EC 3.2.1.86). Catalysed by 6-phospho-beta-glucosidase: CSV91_09515, CSV91_06455, CSV91_07785, CSV91_07815, CSV91_08230, CSV91_08375.

Modules complete in this genome
  Glycolysis, core module involving three-carbon compounds (M00002)
  Gluconeogenesis, oxaloacetate => fructose-6P (M00003)
  Glycolysis (Embden-Meyerhof pathway), glucose => pyruvate (M00001)
  Pyruvate oxidation, pyruvate => acetyl-CoA (M00307)
